Protein processing in endoplasmic reticulum - Aquipluma nitroreducens
KEGG pathway anf04141
Organism: Aquipluma nitroreducens (Prokaryotes > Bacteria > Bacteroidota > Aquipluma)
Derived from the reference map by orthology, which does not show that the pathway is active here.
Class: Genetic Information Processing > Folding, sorting and degradation

The endoplasmic reticulum (ER) is a subcellular organelle where proteins are folded with the help of lumenal chaperones. Newly synthesized peptides enter the ER via the sec61 pore and are glycosylated. Correctly folded proteins are packaged into transport vesicles that shuttle them to the Golgi complex. Misfolded proteins are retained within the ER lumen in complex with molecular chaperones. Proteins that are terminally misfolded bind to BiP and are directed toward degradation through the proteasome in a process called ER-associated degradation (ERAD). Accumulation of misfolded proteins in the ER causes ER stress and activates a signaling pathway called the unfolded protein response (UPR). In certain severe situations, however, the protective mechanisms activated by the UPR are not sufficient to restore normal ER function and cells die by apoptosis.

[Genes]
* AQPE_0890: chaperone protein HtpG [K04079]
* AQPE_3313: HSP20 family protein [K13993]
